# ABC transporters - Mycolicibacterium psychrotolerans
KEGG pathway mpsc02010
Organism: Mycolicibacterium psychrotolerans (Prokaryotes > Bacteria > Actinomycetota > Mycolicibacterium)
Genes are placed on KEGG's reference pathway by orthology. The organism may not use every step.
Class: Environmental Information Processing > Membrane transport

The ATP-binding cassette (ABC) transporters form one of the largest known protein families, and are widespread in bacteria, archaea, and eukaryotes. They couple ATP hydrolysis to active transport of a wide variety of substrates such as ions, sugars, lipids, sterols, peptides, proteins, and drugs. The structure of a prokaryotic ABC transporter usually consists of three components; typically two integral membrane proteins each having six transmembrane segments, two peripheral proteins that bind and hydrolyze ATP, and a periplasmic (or lipoprotein) substrate-binding protein. Many of the genes for the three components form operons as in fact observed in many bacterial and archaeal genomes. On the other hand, in a typical eukaryotic ABC transporter, the membrane spanning protein and the ATP-binding protein are fused, forming a multi-domain protein with the membrane-spanning domain (MSD) and the nucleotide-binding domain (NBD).

[Interactions and regulation (reference wiring, genes placed by orthology)]
- Sulfate/Thiosulfate is linked to the complex of cysA + cysW + cysT (relation type not given).
- Orthophosphate is linked to the complex of pstB + MPSYJ_17770 [pstA] + MPSYJ_17760 [pstC] + MPSYJ_17750 [pstS] (relation type not given).
- L-Glutamine is linked to the complex of MPSYJ_21380 [glnQ] + MPSYJ_21370 [glnH] (relation type not given).
- Lipopolysaccharide is linked to the complex of MPSYJ_12630 [wzt] + MPSYJ_12610 [wzm] (relation type not given).
- Taurine is linked to the complex of MPSYJ_07540 [tauB] + MPSYJ_07560 [tauC] + MPSYJ_07550 [tauA] (relation type not given).
- Alkanesulfonate is linked to the complex of ssuB_1 + MPSYJ_32990 [ssuC] + MPSYJ_33010 [ssuA] (relation type not given).
- Spermidine/Putrescine is linked to the complex of potA + MPSYJ_33350 [potB] + MPSYJ_33340 [potC] + MPSYJ_33360 [potD] (relation type not given).
- Fe3+ is linked to the complex of MPSYJ_36190 [afuC] + MPSYJ_36200 [afuB] + MPSYJ_36210 [afuA] (relation type not given).
- Molybdate is linked to the complex of MPSYJ_41630 [modC] + modB + modA (relation type not given).
- L-Cystine is linked to the complex of MPSYJ_13610 [tcyC] + MPSYJ_13620 [tcyA] (relation type not given).
- L-Glutamate is linked to the complex of MPSYJ_42550 [gluA] + MPSYJ_42580 [gluD] + MPSYJ_42570 [gluC] + MPSYJ_42560 [gluB] (relation type not given).
- Ciprofloxacin/Norfloxacin/Moxifloxacin is linked to the complex of MPSYJ_02970 [fluoroquinolone transport system ATP-binding protein] + MPSYJ_02980 [fluoroquinolone transport system permease protein] + MPSYJ_02990 [fluoroquinolone transport system permease protein] (relation type not given).
- Maltose/Maltodextrin is linked to MPSYJ_13510 [msmX] group (MPSYJ_13510 [msmX], MPSYJ_33220 [msmX], MPSYJ_40630 [msmX], MPSYJ_41570 [msmX]) (relation type not given).
- Betaine/Choline/L-Proline is linked to the complex of MPSYJ_13100 [opuA]/MPSYJ_32830 [opuA] + MPSYJ_13110 [opuBD] group (MPSYJ_13110 [opuBD], MPSYJ_13120 [opuBD], MPSYJ_32820 [opuBD], MPSYJ_32840 [opuBD]) + MPSYJ_13090 [opuC]/MPSYJ_32850 [opuC] (relation type not given).
- Galactose oligosaccharide/Cyclomaltodextrin/Maltodextrin is linked to MPSYJ_13510 [msmX] group (relation type not given).
- L-Valine/L-Leucine/L-Isoleucine is linked to the complex of MPSYJ_38430 [livF] + MPSYJ_38440 [livG] + MPSYJ_38450 [livM] + MPSYJ_38460 [livH] + MPSYJ_38470 [livK] (relation type not given).
- Melibiose/Raffinose/Isomaltotriose is linked to MPSYJ_13510 [msmX] group (relation type not given).
- Mannitol/D-Sorbitol is linked to the complex of MPSYJ_13510 [msmX] group + MPSYJ_13500 [smoG] + MPSYJ_13490 [smoF] + MPSYJ_13480 [smoE] (relation type not given).
- Urea is linked to the complex of MPSYJ_40940 [urtE] + MPSYJ_40930 [urtD] + MPSYJ_40920 [urtC] + MPSYJ_40910 [urtB] + MPSYJ_40900 [urtA] (relation type not given).
- Sucrose/Maltose/alpha,alpha-Trehalose is linked to MPSYJ_13510 [msmX] group (relation type not given).
- alpha,alpha-Trehalose/Maltose is linked to the complex of MPSYJ_41560 [thuG] + MPSYJ_41550 [thuF] + MPSYJ_41540 [thuE] (relation type not given).
- Glutathione is linked to the complex of oppD + oppC + MPSYJ_24380 [gsiC] + MPSYJ_24350 [gsiB] (relation type not given).
- Cellobiose is linked to MPSYJ_13510 [msmX] group (relation type not given).
- alpha-1,5-L-Arabinobiose/alpha-1,5-L-Arabinotriose/alpha-1,5-L-Arabinotetraose is linked to MPSYJ_13510 [msmX] group (relation type not given).
- Chitobiose is linked to MPSYJ_13510 [msmX] group (relation type not given).
- Phospholipid is linked to the complex of mkl + yrbE1B group (yrbE1B, yrbE1A, MPSYJ_08420 [mlaE], MPSYJ_08430 [mlaE], MPSYJ_16640 [mlaE], MPSYJ_16650 [mlaE], MPSYJ_22420 [mlaE], MPSYJ_22430 [mlaE], MPSYJ_26560 [mlaE], MPSYJ_26570 [mlaE]) + mce3D_1 group (mce3D_1, mce3C, mce3B_1, mce3B_2, mce3D_2, lprM, MPSYJ_07380 [mlaD], MPSYJ_07390 [mlaD], MPSYJ_07400 [mlaD], MPSYJ_07410 [mlaD], MPSYJ_07420 [mlaD], MPSYJ_07430 [mlaD], MPSYJ_08360 [mlaD], MPSYJ_08370 [mlaD], MPSYJ_08410 [mlaD], MPSYJ_16660 [mlaD], MPSYJ_16670 [mlaD], MPSYJ_16680 [mlaD], MPSYJ_16690 [mlaD], MPSYJ_16700 [mlaD], MPSYJ_16710 [mlaD], MPSYJ_17460 [mlaD], MPSYJ_22440 [mlaD], MPSYJ_22460 [mlaD], MPSYJ_22490 [mlaD], MPSYJ_26580 [mlaD], MPSYJ_26590 [mlaD], MPSYJ_26600 [mlaD], MPSYJ_26610 [mlaD], MPSYJ_26620 [mlaD], MPSYJ_26630 [mlaD]) (relation type not given).
- D-Glucose/D-Mannose is linked to MPSYJ_13510 [msmX] group (relation type not given).
- D-Xylose is linked to the complex of MPSYJ_15930 [xylG] + MPSYJ_15940 [xylH] + MPSYJ_15920 [xylF] (relation type not given).
- AI-2/D-Ribose/D-Xylose is linked to the complex of MPSYJ_10870 [rbsA] + MPSYJ_10860 [rbsC] + thpA (relation type not given).
- Cobalt ion is linked to the complex of cbiQ + cbiM + MPSYJ_43780 [cbiO] + MPSYJ_43800 [cbiN] (relation type not given).
- Nickel is linked to the complex of cbiQ + cbiM + MPSYJ_43780 [cbiO] (relation type not given).
- D-Fructose is linked to the complex of MPSYJ_09580 [frcA] + MPSYJ_09570 [frcC] + MPSYJ_09560 [frcB] (relation type not given).
- Biotin is linked to MPSYJ_09530 [ecfT]/MPSYJ_29650 [ecfT] (relation type not given).

[Genes]
- MPSYJ_29070: sulfate ABC transporter substrate-binding protein [K23163]
- cysT (MPSYJ_29080): sulfate ABC transporter permease subunit CysT [K02046]
- cysW (MPSYJ_29090): sulfate ABC transporter permease subunit CysW [K02047]
- cysA (MPSYJ_29100): sulfate/thiosulfate import ATP-binding protein CysA [K02045; EC 7.3.2.3]
- MPSYJ_07550: glycine/betaine ABC transporter substrate-binding protein [K15551]
- MPSYJ_07560: ABC transporter permease [K15552]
- MPSYJ_07540: putative ABC transporter, ATP-binding protein [K10831; EC 7.6.2.7]
- MPSYJ_33010: ABC transporter substrate-binding protein [K15553]
- MPSYJ_32990: ABC transporter permease [K15554]
- ssuB_1 (MPSYJ_33000): aliphatic sulfonates import ATP-binding protein SsuB [K15555; EC 7.6.2.14]
- modA (MPSYJ_41610): molybdate-binding protein [K02020]
- modB (MPSYJ_41620): molybdate ABC transporter permease [K02018]
- MPSYJ_41630: molybdenum ABC transporter ATP-binding protein [K02017; EC 7.3.2.5]
- MPSYJ_36210: iron ABC transporter substrate-binding protein [K02012]
- MPSYJ_36200: ABC transporter permease [K02011]
- MPSYJ_36190: ABC transporter [K02010; EC 7.2.2.7]
- MPSYJ_33360: twin-arginine translocation pathway signal protein [K11069]
- MPSYJ_33340: ABC transporter permease [K11070]
- MPSYJ_33350: ABC transporter permease [K11071]
- potA (MPSYJ_33370): spermidine/putrescine import ATP-binding protein PotA [K11072; EC 7.6.2.11]
- MPSYJ_13090: hypothetical protein [K05845]
- MPSYJ_32850: glycine/betaine ABC transporter substrate-binding protein [K05845]
- MPSYJ_13110: ABC transporter permease [K05846]
- MPSYJ_13120: ABC transporter permease [K05846]
- MPSYJ_32820: ABC transporter permease [K05846]
- MPSYJ_32840: ABC transporter permease [K05846]
- MPSYJ_13100: proline/glycine betaine ABC transporter ATP-binding protein [K05847; EC 7.6.2.9]
- MPSYJ_32830: ABC transporter [K05847; EC 7.6.2.9]
- MPSYJ_13510: ABC transporter ATP-binding protein [K10112; EC 7.5.2.-]
- MPSYJ_33220: sugar ABC transporter ATP-binding protein [K10112; EC 7.5.2.-]
- MPSYJ_40630: sugar ABC transporter ATP-binding protein [K10112; EC 7.5.2.-]
- MPSYJ_41570: putative sugar ABC transporter, ATP-binding protein SugC [K10112; EC 7.5.2.-]
- MPSYJ_13480: sugar ABC transporter substrate-binding protein [K10227]
- MPSYJ_13490: sugar ABC transporter permease [K10228]
- MPSYJ_13500: sugar ABC transporter permease [K10229]
- MPSYJ_41540: ABC transporter substrate-binding protein [K10236]
- MPSYJ_41550: sugar ABC transporter permease [K10237]
- MPSYJ_41560: sugar ABC transporter permease [K10238]
- MPSYJ_07380: mammalian cell entry protein [K02067]
- MPSYJ_07390: mammalian cell entry protein [K02067]
- MPSYJ_07400: mammalian cell entry protein [K02067]
- MPSYJ_07410: mammalian cell entry protein [K02067]
- MPSYJ_07420: mammalian cell entry protein [K02067]
- MPSYJ_07430: virulence factor Mce family protein [K02067]
- MPSYJ_08360: mammalian cell entry protein [K02067]
- MPSYJ_08370: mammalian cell entry protein [K02067]
- mce3D_1 (MPSYJ_08380): Mce family protein Mce3D [K02067]
- mce3C (MPSYJ_08390): Mce family protein Mce3C [K02067]
- mce3B_1 (MPSYJ_08400): Mce family protein Mce3B [K02067]
- MPSYJ_08410: virulence factor [K02067]
- MPSYJ_16660: MCE-family protein Mce4A [K02067]
- MPSYJ_16670: mammalian cell entry protein [K02067]
- MPSYJ_16680: mammalian cell entry protein [K02067]
- MPSYJ_16690: mammalian cell entry protein [K02067]
- MPSYJ_16700: mammalian cell entry protein [K02067]
- MPSYJ_16710: mammalian cell entry protein [K02067]
- MPSYJ_17460: virulence factor Mce family protein [K02067]
- MPSYJ_22440: virulence factor [K02067]
- mce3B_2 (MPSYJ_22450): Mce family protein Mce3B [K02067]
- MPSYJ_22460: mammalian cell entry protein [K02067]
- mce3D_2 (MPSYJ_22470): Mce family protein Mce3D [K02067]
- lprM (MPSYJ_22480): hypothetical protein [K02067]
- MPSYJ_22490: mammalian cell entry protein [K02067]
- MPSYJ_26580: virulence factor [K02067]
- MPSYJ_26590: mammalian cell entry protein [K02067]
- MPSYJ_26600: mammalian cell entry protein [K02067]
- MPSYJ_26610: mammalian cell entry protein [K02067]
- MPSYJ_26620: virulence factor Mce [K02067]
- MPSYJ_26630: mammalian cell entry protein [K02067]
- yrbE1B (MPSYJ_07440): membrane protein [K02066]
- yrbE1A (MPSYJ_07450): membrane protein [K02066]
- MPSYJ_08420: ABC transporter permease [K02066]
- MPSYJ_08430: ABC transporter permease [K02066]
- MPSYJ_16640: ABC transporter permease [K02066]
- MPSYJ_16650: ABC transporter permease [K02066]
- MPSYJ_22420: ABC transporter permease [K02066]
- MPSYJ_22430: ABC transporter permease [K02066]
- MPSYJ_26560: ABC transporter permease [K02066]
- MPSYJ_26570: ABC transporter permease [K02066]
- mkl (MPSYJ_54200): putative ribonucleotide transport ATP-binding protein mkl [K02065]
- thpA (MPSYJ_10850): D-threitol-binding protein [K10439]
- MPSYJ_10860: ABC transporter permease [K10440]
- MPSYJ_10870: sugar ABC transporter [K10441; EC 7.5.2.7]
- MPSYJ_15920: sugar ABC transporter substrate-binding protein [K10543]
- MPSYJ_15940: ABC transporter permease [K10544]
- MPSYJ_15930: sugar ABC transporter ATP-binding protein [K10545; EC 7.5.2.10]
- MPSYJ_09560: sugar ABC transporter substrate-binding protein [K10552]
- MPSYJ_09570: ABC transporter permease [K10553]
- MPSYJ_09580: ABC transporter ATP-binding protein [K10554]
- MPSYJ_17750: phosphate-binding protein PstS [K02040]
- MPSYJ_17760: phosphate transport system permease protein [K02037]
- MPSYJ_17770: phosphate transport system permease protein PstA [K02038]
- pstB (MPSYJ_17780): phosphate import ATP-binding protein PstB [K02036; EC 7.3.2.1]
- MPSYJ_21370: glutamine ABC transporter permease [K10036, K10037]
- MPSYJ_21380: glutamine ABC transporter ATP-binding protein [K10038; EC 7.4.2.1]
- MPSYJ_42560: glutamate-binding protein [K10005]
- MPSYJ_42570: glutamate ABC transporter permease [K10006]
- MPSYJ_42580: glutamate ABC transporter permease [K10007]
- MPSYJ_42550: arginine ABC transporter ATP-binding protein [K10008; EC 7.4.2.1]
- MPSYJ_13620: ABC transporter substrate-binding protein [K02424, K10009]
- MPSYJ_13610: ABC transporter ATP-binding protein [K10010; EC 7.4.2.1]
- MPSYJ_38470: branched chain amino acid ABC transporter substrate-binding protein [K01999]
- MPSYJ_38460: branched-chain amino acid ABC transporter permease [K01997]
- MPSYJ_38450: branched-chain amino acid ABC transporter permease [K01998]
- MPSYJ_38440: ABC transporter ATP-binding protein [K01995]
- MPSYJ_38430: ABC transporter ATP-binding protein [K01996]
- MPSYJ_40900: urea ABC transporter substrate-binding protein [K11959]
- MPSYJ_40910: branched-chain amino acid ABC transporter permease [K11960]
- MPSYJ_40920: urea ABC transporter permease subunit UrtC [K11961]
- MPSYJ_40930: ABC transporter ATP-binding protein [K11962]
- MPSYJ_40940: ABC transporter ATP-binding protein [K11963]
- MPSYJ_24350: hypothetical protein [K13889]
- MPSYJ_24380: peptide ABC transporter permease [K13890]
- oppC (MPSYJ_24370): ABC transporter permease [K13891]
- oppD (MPSYJ_24360): ABC transporter ATP-binding protein [K13892]
- MPSYJ_43800: membrane protein [K02009]
- cbiM (MPSYJ_43810): cobalamin biosynthesis protein CbiM [K02007]
- cbiQ (MPSYJ_43790): cobalt ECF transporter T component CbiQ [K02008]
- MPSYJ_43780: cobalt ABC transporter ATP-binding protein [K02006]
- MPSYJ_09530: ABC transporter [K16785]
- MPSYJ_29650: hypothetical protein [K16785]
- MPSYJ_12610: sugar ABC transporter permease [K09690]
- MPSYJ_12630: ABC transporter ATP-binding protein [K09691; EC 7.5.2.14]
- MPSYJ_02990: fluoroquinolones export permease protein [K16905]
- MPSYJ_02980: fluoroquinolones export permease protein [K16906]
- MPSYJ_02970: ABC transporter ATP-binding protein [K16907; EC 7.6.2.-]
- ftsX (MPSYJ_47260): cell division protein FtsX [K09811]
- ftsE (MPSYJ_47270): cell division ATP-binding protein FtsE [K09812]
- MPSYJ_24250: ABC transporter ATP-binding protein [K18887]
- MPSYJ_38650: putative ATP-binding protein ABC transporter CydC [K16012]
- cydD (MPSYJ_38640): thiol reductant ABC exporter subunit CydD [K16013]
- MPSYJ_36750: ABC transporter permease [K02471]
- MPSYJ_36760: ABC transporter permease [K02471]

[Compounds on the reference map, across all species]
Orthophosphate; L-Glutamate; D-Glucose; Heme; Manganese; Glycine; Zinc cation; L-Alanine; L-Lysine; L-Aspartate; Glutathione; Sulfate; L-Arginine; L-Glutamine; L-Serine; Copper; L-Ornithine; L-Phenylalanine; Urea; Nitrite; Sucrose; sn-Glycerol 3-phosphate; D-Fructose; Oligopeptide; Dipeptide; Choline; Glycerol; Biotin; D-Ribose; L-Leucine; Putrescine; L-Histidine; myo-Inositol; N-Acetyl-D-glucosamine; L-Proline; L-Amino acid; D-Mannose; Cobalt ion; D-Xylose; L-Valine; Cellobiose; L-Threonine; Maltose; Adenosine; Lactose; Nitrate; Taurine; Riboflavin; L-Arabinose; HCO3-; Nickel; Inosine; Uridine; Spermidine; Thiosulfate; Deoxyguanosine; D-Galacturonate; Lipopolysaccharide; Thiamine; Xylitol; Guanosine; Mannitol; L-Isoleucine; 5-Aminolevulinate; Pectate; Cytidine; Carnitine; L-Cystine; Raffinose; Erythritol; Deoxyuridine; Deoxyadenosine; Betaine; D-Sorbitol; D-Methionine; Phospholipid; Deoxycytidine; Choline sulfate; Cyclomaltodextrin; alpha,alpha-Trehalose; Orthophosphoric monoester; Hydroxyproline; Inositol 1-phosphate; 4-Trimethylammoniobutanoate; 4-Amino-5-hydroxymethyl-2-methylpyrimidine; Sodium cation; Cyanate; D-Allose; Phthalate; Xylobiose; Bacitracin; Chitobiose; Nopaline; D-Rhamnose; Xanthosine; Lipoprotein; Maltotriose; Maltodextrin; Oleandomycin; Isomaltotriose; Digalacturonate; 2-Aminoethylphosphonate; Galactose oligosaccharide; Methyl beta-D-galactoside; (E)-4-(Trimethylammonio)but-2-enoate; Octopine; Ciprofloxacin; Melibiose; Deoxyinosine; Vitamin B12; Fe(III)hydroxamate; Fe(III)dicitrate; Fe-enterobactin; Molybdate; Norfloxacin; Capsular polysaccharide; Lipo-oligosaccharide; Teichoic acid; Hemine; Sparfloxacin; Moxifloxacin; Polymyxin B; Colistin sulfate; Fe2+; Fe3+; Alkanesulfonate; Coelichelin; AI-2; Mannopine; Nickel(2+); N-Formyl-4-amino-5-aminomethyl-2-methylpyrimidine; alpha-1,5-L-Arabinobiose; alpha-1,5-L-Arabinotriose; alpha-1,5-L-Arabinotetraose; Aldotetraouronic acid; Tungstate; D-Galactofuranose; S-Methyl-L-cysteine; Maltotetraose
